Organism: Acer truncatum
Source: MapMan bin assignment (PLAZA 5.0)

Genes assigned to this bin (2):
- Atru.chr2.2835
- Atru.chr6.3050

MapMan bin: RNA biosynthesis > transcriptional regulation > transcription factor (ULT)
Identifier: 15.5.42
Parent bin: RNA biosynthesis > transcriptional regulation
